# Cytoskeleton organisation > actin and tubulin folding > Prefoldin co-chaperone complex > component PFD3

Organism: Glycine max
Source: MapMan bin assignment (PLAZA 5.0)

Genes assigned to this bin (4):
Glyma.07G238200, Glyma.17G035301, LOC100527836, LOC100305759

Identifier: 20.3.2.3
Parent bin: Cytoskeleton organisation > actin and tubulin folding > Prefoldin co-chaperone complex
